A KEGG organism pathway
Organism: Cupriavidus taiwanensis (Prokaryotes > Bacteria > Betaproteobacteria > Cupriavidus)
The steps and any description are KEGG's general ones. This genome's genes are matched to them by orthology.

[Reactions]
* trans,trans-Farnesyl diphosphate => Presqualene diphosphate. 2 trans,trans-Farnesyl diphosphate <=> Diphosphate + Presqualene diphosphate (R00702, EC 2.5.1.21). Catalysed by farnesyl-diphosphate farnesyltransferase: RALTA_B0216.
* Presqualene diphosphate => Squalene. Presqualene diphosphate + NADPH + H+ <=> Diphosphate + Squalene + NADP+ (R02872, EC 2.5.1.21). Catalysed by farnesyl-diphosphate farnesyltransferase: RALTA_B0216.

This pathway is Steroid biosynthesis - Cupriavidus taiwanensis.
KEGG pathway cti00100
Class: Metabolism > Lipid metabolism
